Organism: Oryza meridionalis. Proteins placed by automatic annotation (unreviewed entries).

Other members. Genes: OMERI01G15760 (A0A0E0C2K5), OMERI02G17440 (A0A0E0CKV1), OMERI02G31040 (A0A0E0CRG6), OMERI03G07840 (A0A0E0CX30), OMERI03G14380 (A0A0E0CZY9), OMERI03G19490 (A0A0E0D256), OMERI04G22110 (A0A0E0DIW1), OMERI05G18700 (A0A0E0DT75), OMERI06G27270 (A0A0E0E6A4), OMERI06G27990 (A0A0E0E6L4), OMERI07G23170 (A0A0E0EG98), OMERI08G09020 (A0A0E0EK99), OMERI08G15240 (A0A0E0EMR6), OMERI09G10880 (A0A0E0ET95), OMERI09G12970 (A0A0E0EU55), OMERI11G01960 (A0A0E0F229), OMERI11G15080 (A0A0E0F775), OMERI12G00380 (A0A0E0F920)

Pathway: pectin biosynthesis (glycan metabolism) in Oryza meridionalis.
